Solute transport > carrier-mediated transport > MFS superfamily > DHA-1 family > metal chelator transporter (TCR)
Oryza sativa ssp. indica, MapMan bin assignment (PLAZA 5.0)

Identifier: 24.2.2.2.2
Parent bin: Solute transport > carrier-mediated transport > MFS superfamily > DHA-1 family

Genes assigned to this bin (4):
- OsR498G0510418500.01
- OsR498G1119426800.01
- OsR498G0510418900.01
- OsR498G0204483700.01
